# Teichoic acid biosynthesis - Rodentibacter caecimuris
KEGG pathway rhey00552
Organism: Rodentibacter caecimuris (Prokaryotes > Bacteria > other Gammaproteobacteria > Rodentibacter)
Derived from the reference map by orthology, which does not show that the pathway is active here.
Class: Metabolism > Glycan biosynthesis and metabolism

Teichoic acids (TAs) are a class of cell surface glycopolymers found in the cell wall of Gram-positive bacteria. They are anionic polymers consisting of glycerol phosphate (GroP) or ribitol phosphate (RboP) repeat units linked by phosphodiester bonds. There are two types of teichoic acids: wall teichoic acid (WTA), which is attached to peptidoglycan by a disaccharide linkage unit, and lipoteichoic acid (LTA), which is attached to the plasma membrane by the Glc-DAG anchor. The repat units of both WTA and LTA may further be modified by glycosyl residues and/or D-alanine esters, generating structural variations.

Reactions:
* UDP-N-acetyl-D-glucosamine + di-trans,poly-cis-Undecaprenyl phosphate => N-Acetyl-alpha-D-glucosaminyl-diphospho-ditrans,octacis-undecaprenol. UDP-N-acetyl-D-glucosamine + di-trans,poly-cis-Undecaprenyl phosphate <=> N-Acetyl-alpha-D-glucosaminyl-diphospho-ditrans,octacis-undecaprenol + UMP (R12859, EC 2.7.8.33). Catalysed by UDP-GlcNAc:undecaprenyl-phosphate/decaprenyl-phosphate GlcNAc-1-phosphate transferase: wecA (FEE42_12260).

Compounds on the reference map, across all species:
UDP-N-acetyl-alpha-D-glucosamine; Choline; D-Alanine; CDP-choline; Phosphatidylglycerol; CDP-glycerol; Choline phosphate; 1,2-Diacyl-sn-glycerol; CDP-ribitol; di-trans,poly-cis-Undecaprenyl diphosphate; UDP-2-acetamido-4-dehydro-2,6-dideoxyglucose; di-trans,poly-cis-Undecaprenyl phosphate; N-Acetyl-beta-D-mannosaminyl-(1->4)-N-acetyl-alpha-D-glucosaminyl-diphospho-ditrans,octacis-undecaprenol; UDP-D-glucose; UDP-D-galactose; UDP-N-acetyl-D-glucosamine; UDP-N-acetyl-D-galactosamine; UDP-N-acetyl-D-mannosamine; beta-GlcNAc-P-undecaprenol; N-Acetyl-alpha-D-glucosaminyl-diphospho-ditrans,octacis-undecaprenol; 4-O-[(2R)-1-Glycerophospho]-N-acetyl-beta-D-mannosaminyl-(1->4)-N-acetyl-alpha-D-glucosaminyl-diphospho-ditrans,octacis-undecaprenol; PolyGroP-WTA; alpha-Glycosylated WTA; Und-PP-GlcNAc-ManNAc-GroP-RboP; PolyRboP-WTA; beta-Glycosylated WTA; (Ala)1 (Glc)1 (GlcNAc)1 (Gro)1 (ManNAc)1 (Rib-ol)2 (*)1 (P)3 (PP-Und)1; (GlcNAc)1 (Gro)2 (ManNAc)1 (P)2 (PP-Und)1; (GlcNAc)1 (Gro)2 (ManNAc)1 (Rib-ol)1 (*)1 (P)3 (PP-Und)1; alpha-O-GlcNAcylated WTA; (Ala)1 (GlcNAc)2 (Gro)2 (ManNAc)1 (Rib-ol)1 (*)1 (P)3 (PP-Und)1; beta-O-GlcNAcylated WTA; (Ala)1 (GlcNAc)2 (Gro)2 (ManNAc)1 (Rib-ol)1 (*)1 (P)3 (PP-Und)1; (GlcNAc)2 (Gro)2 (ManNAc)1 (Rib-ol)1 (*)1 (P)3 (PP-Und)1; (Ala)1 (GlcNAc)2 (Gro)2 (ManNAc)1 (Rib-ol)1 (*)1 (P)3 (PP-Und)1; (Ala)1 (Glc)1 (GlcNAc)1 (Gro)2 (ManNAc)1 (*)1 (P)2 (PP-Und)1; beta-Glc-DAG; Glc2-DAG; GroP-Glc2DAG; Polyglycerolphosphate lipoteichoic acid; (DAG)1 (Glc)2 (GlcNAc)1 (Gro)2 (*)1 (P)2; (Ala)1 (DAG)1 (Glc)2 (GlcNAc)1 (Gro)2 (*)1 (P)2; alpha-Glc-DAG; GalGlc-DAG; GroP-Gal-Glc-DAG; Polyglycerolphosphate lipoteichoic acid; Und-P-Gal; (DAG)1 (Gal)2 (Glc)1 (Gro)2 (*)1 (P)2; (Ala)1 (DAG)1 (Gal)2 (Glc)1 (Gro)2 (*)1 (P)2; UDP-AATGal; (FucNAc4N)1 (PP-Und)1; (FucNAc4N)1 (Glc)1 (PP-Und)1; (FucNAc4N)1 (Glc)1 (Rib-ol)1 (P)1 (PP-Und)1; (FucNAc4N)1 (GalNAc)1 (Glc)1 (Rib-ol)1 (P)1 (PP-Und)1; (FucNAc4N)1 (GalNAc)2 (Glc)1 (Rib-ol)1 (P)1 (PP-Und)1; (Cho)1 (FucNAc4N)1 (GalNAc)2 (Glc)1 (Rib-ol)1 (P)2 (PP-Und)1; (Cho)2 (FucNAc4N)1 (GalNAc)2 (Glc)1 (Rib-ol)1 (P)3 (PP-Und)1; (Cho)4 (FucNAc4N)2 (GalNAc)4 (Glc)2 (Rib-ol)2 (*)1 (P)6 (PP-Und)1; (Cho)4 (DAG)1 (FucNAc4N)2 (GalNAc)4 (Glc)3 (Rib-ol)2 (*)1 (P)6

Related pathways:
* Glycerolipid metabolism; Terpenoid backbone biosynthesis
